Organism: Limimaricola hongkongensis DSM 17492. Proteins placed by automatic annotation (unreviewed entries).

Other members. Genes: Lokhon_00063 (A0A017H7Y4)

Pathway: urate degradation (purine metabolism) in Limimaricola hongkongensis DSM 17492.
